Organism: Quercus lobata
Source: MapMan bin assignment (PLAZA 5.0)

Genes assigned to this bin (1):
- LOC115983491 (pentatricopeptide repeat-containing protein ELI1, chloroplastic-like)

MapMan bin: RNA processing > organelle machinery > RNA modification > C-to-U RNA editing > PPR-type RNA editing factor activities > RNA editing factor (ELI1)
Identifier: 16.11.3.3.4.47
Parent bin: RNA processing > organelle machinery > RNA modification > C-to-U RNA editing > PPR-type RNA editing factor activities
